MapMan bin: Protein homeostasis > ubiquitin-proteasome system > ubiquitin-fold protein deconjugation > ubiquitin deconjugation > UCH deubiquitinase activities > deubiquitinase (UCH1/2)
Species: Micromonas commoda
Database: MapMan bin assignment (PLAZA 5.0)
Identifier: 19.2.3.1.3.1
Parent bin: Protein homeostasis > ubiquitin-proteasome system > ubiquitin-fold protein deconjugation > ubiquitin deconjugation > UCH deubiquitinase activities

Genes assigned to this bin (1):
- MCO05G543
